Organism: Aquilegia oxysepala
Source: MapMan bin assignment (PLAZA 5.0)

Genes assigned to this bin (12):
Aqoxy2G00009, Aqoxy3G00410, Aqoxy3G00843_Aqoxy3G00842, Aqoxy3G01036, Aqoxy3G02944, Aqoxy3G03842, Aqoxy4G00692, Aqoxy4G02325, Aqoxy4G03273, Aqoxy6G00042, Aqoxy7G01174, Aqoxy7G04030

MapMan bin: Lipid metabolism > lipid trafficking > endoplasmic reticulum-plastid lipid transfer > phospholipid transverse translocation > ALA-ALIS flippase complex > P4-type ATPase component ALA
Identifier: 5.8.2.1.1.1
Parent bin: Lipid metabolism > lipid trafficking > endoplasmic reticulum-plastid lipid transfer > phospholipid transverse translocation > ALA-ALIS flippase complex
